Phenylalanine metabolism - Methylophaga frappieri
KEGG pathway mec00360
Organism: Methylophaga frappieri (Prokaryotes > Bacteria > other Gammaproteobacteria > Methylophaga)
Genes are placed on KEGG's reference pathway by orthology. The organism may not use every step.
Only part of this genome's gene assignments is listed here.
Class: Metabolism > Amino acid metabolism

Reactions:
* Phenylpyruvate <=> L-Phenylalanine. L-Phenylalanine + 2-Oxoglutarate <=> Phenylpyruvate + L-Glutamate (R00694, EC 2.6.1.1, 2.6.1.9). Catalysed by aspartate aminotransferase: Q7C_362; histidinol-phosphate aminotransferase: Q7C_1637, Q7C_466.
* Phenylpyruvate <=> 2-Hydroxy-3-phenylpropenoate (R01378, EC 5.3.2.1). Catalysed by phenylpyruvate tautomerase: Q7C_2463.
* D-Phenylalanine <=> Phenylpyruvate. D-Phenylalanine + 2-Oxoglutarate <=> Phenylpyruvate + D-Glutamate (R01582, EC 2.6.1.21). Catalysed by D-alanine transaminase: Q7C_1170.
* L-Phenylalanine => 2-Phenylacetamide. L-Phenylalanine + Oxygen <=> 2-Phenylacetamide + CO2 (R00698, EC 1.11.1.21). Catalysed by catalase-peroxidase: Q7C_2487, Q7C_906.
